A KEGG organism pathway
Organism: Qipengyuania psychrotolerans (Prokaryotes > Bacteria > Alphaproteobacteria > Qipengyuania)
Derived from the reference map by orthology, which does not show that the pathway is active here.

Reactions:
* UDP-N-acetyl-alpha-D-glucosamine => UDP-N-acetyl-3-(1-carboxyvinyl)-D-glucosamine. Phosphoenolpyruvate + UDP-N-acetyl-alpha-D-glucosamine <=> UDP-N-acetyl-3-(1-carboxyvinyl)-D-glucosamine + Orthophosphate (R00660, EC 2.5.1.7). Catalysed by UDP-N-acetylglucosamine 1-carboxyvinyltransferase: murA (K3166_12145).
* UDP-N-acetyl-3-(1-carboxyvinyl)-D-glucosamine => UDP-N-acetylmuramate. UDP-N-acetylmuramate + NAD+ <=> UDP-N-acetyl-3-(1-carboxyvinyl)-D-glucosamine + NADH + H+ (R03191, EC 1.3.1.98). Catalysed by UDP-N-acetylmuramate dehydrogenase: murB (K3166_09010).
* UDP-N-acetylmuramate => UDP-N-acetylmuramoyl-L-alanine. ATP + UDP-N-acetylmuramate + L-Alanine <=> ADP + Orthophosphate + UDP-N-acetylmuramoyl-L-alanine (R03193, EC 6.3.2.8). Catalysed by UDP-N-acetylmuramate--alanine ligase: K3166_05195, murC (K3166_09015).
* UDP-N-acetylmuramoyl-L-alanine => UDP-N-acetylmuramoyl-L-alanyl-D-glutamate. ATP + UDP-N-acetylmuramoyl-L-alanine + D-Glutamate <=> ADP + Orthophosphate + UDP-N-acetylmuramoyl-L-alanyl-D-glutamate (R02783, EC 6.3.2.9). Catalysed by UDP-N-acetylmuramoylalanine--D-glutamate ligase: murD (K3166_09030).
* UDP-N-acetylmuramoyl-L-alanyl-gamma-D-glutamyl-L-lysine + D-Alanyl-D-alanine => UDPMurNAc(oyl-L-Ala-D-gamma-Glu-L-Lys-D-Ala-D-Ala). ATP + UDP-N-acetylmuramoyl-L-alanyl-gamma-D-glutamyl-L-lysine + D-Alanyl-D-alanine <=> ADP + Orthophosphate + UDPMurNAc(oyl-L-Ala-D-gamma-Glu-L-Lys-D-Ala-D-Ala) (R04573, EC 6.3.2.10). Catalysed by UDP-N-acetylmuramoyl-tripeptide--D-alanyl-D-alanine ligase: K3166_09040.
* UDPMurNAc(oyl-L-Ala-D-gamma-Glu-L-Lys-D-Ala-D-Ala) + di-trans,poly-cis-Undecaprenyl phosphate => MurAc(oyl-L-Ala-D-gamma-Glu-L-Lys-D-Ala-D-Ala)-diphospho-undecaprenol. UDPMurNAc(oyl-L-Ala-D-gamma-Glu-L-Lys-D-Ala-D-Ala) + di-trans,poly-cis-Undecaprenyl phosphate <=> UMP + MurAc(oyl-L-Ala-D-gamma-Glu-L-Lys-D-Ala-D-Ala)-diphospho-undecaprenol (R05629, EC 2.7.8.13). Catalysed by phospho-N-acetylmuramoyl-pentapeptide-transferase: mraY (K3166_09035).
* MurAc(oyl-L-Ala-D-gamma-Glu-L-Lys-D-Ala-D-Ala)-diphospho-undecaprenol => Undecaprenyl-diphospho-N-acetylmuramoyl-(N-acetylglucosamine)-L-alanyl-gamma-D-glutamyl-L-lysyl-D-alanyl-D-alanine. MurAc(oyl-L-Ala-D-gamma-Glu-L-Lys-D-Ala-D-Ala)-diphospho-undecaprenol + UDP-N-acetyl-alpha-D-glucosamine <=> Undecaprenyl-diphospho-N-acetylmuramoyl-(N-acetylglucosamine)-L-alanyl-gamma-D-glutamyl-L-lysyl-D-alanyl-D-alanine + UDP (R05662, EC 2.4.1.227). Catalysed by UDP-N-acetylglucosamine--N-acetylmuramyl-(pentapeptide) pyrophosphoryl-undecaprenol N-acetylglucosamine transferase: murG (K3166_09020).
* UDP-N-acetylmuramoyl-L-alanyl-D-glutamate => UDP-N-acetylmuramoyl-L-alanyl-gamma-D-glutamyl-meso-2,6-diaminopimelate. ATP + UDP-N-acetylmuramoyl-L-alanyl-D-glutamate + meso-2,6-Diaminoheptanedioate <=> ADP + Orthophosphate + UDP-N-acetylmuramoyl-L-alanyl-gamma-D-glutamyl-meso-2,6-diaminopimelate (R02788, EC 6.3.2.13). Catalysed by UDP-N-acetylmuramoyl-L-alanyl-D-glutamate--2,6-diaminopimelate ligase: K3166_09045.
* UDP-N-acetylmuramoyl-L-alanyl-gamma-D-glutamyl-meso-2,6-diaminopimelate + D-Alanyl-D-alanine => UDP-N-acetylmuramoyl-L-alanyl-D-glutamyl-6-carboxy-L-lysyl-D-alanyl-D-alanine. ATP + UDP-N-acetylmuramoyl-L-alanyl-gamma-D-glutamyl-meso-2,6-diaminopimelate + D-Alanyl-D-alanine <=> ADP + Orthophosphate + UDP-N-acetylmuramoyl-L-alanyl-D-glutamyl-6-carboxy-L-lysyl-D-alanyl-D-alanine (R04617, EC 6.3.2.10). Catalysed by UDP-N-acetylmuramoyl-tripeptide--D-alanyl-D-alanine ligase: K3166_09040.
* UDP-N-acetylmuramoyl-L-alanyl-D-glutamyl-6-carboxy-L-lysyl-D-alanyl-D-alanine + di-trans,poly-cis-Undecaprenyl phosphate => Undecaprenyl-diphospho-N-acetylmuramoyl-L-alanyl-D-glutamyl-meso-2,6-diaminopimeloyl-D-alanyl-D-alanine. UDP-N-acetylmuramoyl-L-alanyl-D-glutamyl-6-carboxy-L-lysyl-D-alanyl-D-alanine + di-trans,poly-cis-Undecaprenyl phosphate <=> UMP + Undecaprenyl-diphospho-N-acetylmuramoyl-L-alanyl-D-glutamyl-meso-2,6-diaminopimeloyl-D-alanyl-D-alanine (R05630, EC 2.7.8.13). Catalysed by phospho-N-acetylmuramoyl-pentapeptide-transferase: mraY.
* Undecaprenyl-diphospho-N-acetylmuramoyl-L-alanyl-D-glutamyl-meso-2,6-diaminopimeloyl-D-alanyl-D-alanine => Undecaprenyl-diphospho-N-acetylmuramoyl-(N-acetylglucosamine)-L-alanyl-D-glutamyl-meso-2,6-diaminopimeloyl-D-alanyl-D-alanine. Undecaprenyl-diphospho-N-acetylmuramoyl-L-alanyl-D-glutamyl-meso-2,6-diaminopimeloyl-D-alanyl-D-alanine + UDP-N-acetyl-alpha-D-glucosamine <=> Undecaprenyl-diphospho-N-acetylmuramoyl-(N-acetylglucosamine)-L-alanyl-D-glutamyl-meso-2,6-diaminopimeloyl-D-alanyl-D-alanine + UDP (R05032, EC 2.4.1.227). Catalysed by UDP-N-acetylglucosamine--N-acetylmuramyl-(pentapeptide) pyrophosphoryl-undecaprenol N-acetylglucosamine transferase: murG.
* UDP-N-acetyl-3-(1-carboxyvinyl)-D-glucosamine => UDP-N-acetylmuramate. UDP-N-acetylmuramate + NADP+ <=> UDP-N-acetyl-3-(1-carboxyvinyl)-D-glucosamine + NADPH + H+ (R03192, EC 1.3.1.98). Catalysed by UDP-N-acetylmuramate dehydrogenase: murB.
* D-Alanine <=> D-Alanyl-D-alanine. ATP + 2 D-Alanine <=> ADP + Orthophosphate + D-Alanyl-D-alanine (R01150, EC 6.3.2.4). Catalysed by D-alanine-D-alanine ligase: K3166_09005.
* trans,trans-Farnesyl diphosphate => di-trans,poly-cis-Undecaprenyl diphosphate. trans,trans-Farnesyl diphosphate + 8 Isopentenyl diphosphate <=> di-trans,poly-cis-Undecaprenyl diphosphate + 8 Diphosphate (R06447, EC 2.5.1.31). Catalysed by undecaprenyl diphosphate synthase: uppS (K3166_08045).
* di-trans,poly-cis-Undecaprenyl diphosphate => di-trans,poly-cis-Undecaprenyl phosphate. di-trans,poly-cis-Undecaprenyl diphosphate + H2O <=> di-trans,poly-cis-Undecaprenyl phosphate + Orthophosphate (R05627, EC 3.6.1.27). Catalysed by undecaprenyl-diphosphatase: K3166_11250.

Other genes on the map:
* mtgA (K3166_09615): monofunctional biosynthetic peptidoglycan transglycosylase [K03814; EC 2.4.99.28]
* K3166_05740: transglycosylase domain-containing protein [K05366; EC 2.4.99.28, 3.4.16.4]
* K3166_10570: PBP1A family penicillin-binding protein [K05366; EC 2.4.99.28, 3.4.16.4]
* K3166_09025: putative lipid II flippase FtsW [K03588; EC 2.4.99.28]
* rodA (K3166_06665): rod shape-determining protein RodA [K05837; EC 2.4.99.28]
* mrdA (K3166_06660): penicillin-binding protein 2 [K05515; EC 3.4.16.4]
* K3166_09050: penicillin-binding protein 2 [K03587; EC 3.4.16.4]
* K3166_06220: D-alanyl-D-alanine carboxypeptidase [K07258; EC 3.4.16.4]

Name of this pathway: Peptidoglycan biosynthesis - Qipengyuania psychrotolerans
KEGG pathway qps00550
Class: Metabolism > Glycan biosynthesis and metabolism

Peptidoglycan is a macromolecule made of long aminosugar strands cross-linked by short peptides. It forms the cell wall in bacteria surrounding the cytoplasmic membrane. The glycan strands are typically comprised of repeating N-acetylglucosamine (GlcNAc) and N-acetylmuramic acid (MurNAc) disaccharides. Each MurNAc is linked to a peptide of three to five amino acid residues. Disaccharide subunits are first assembled on the cytoplasmic side of the bacterial membrane on a polyisoprenoid anchor (lipid I and II). Polymerization of disaccharide subunits by transglycosylases and cross-linking of glycan strands by transpeptidases occur on the other side of the membrane. Bacterial cell wall biosynthesis inhibitors form a major class of antibiotics.
